# Cell cycle organisation > mitosis and meiosis > metaphase to anaphase transition > Anaphase-Promoting Complex/Cyclosome (APC/C)-dependent ubiquitination > APC/C E3 ubiquitin protein ligase complex > platform subcomplex > component APC5

Organism: Oryza sativa ssp. japonica
Source: MapMan bin assignment (PLAZA 5.0)

Genes assigned to this bin (1):
- LOC4352845 (anaphase-promoting complex subunit 5)

Identifier: 13.3.3.1.1.1.3
Parent bin: Cell cycle organisation > mitosis and meiosis > metaphase to anaphase transition > Anaphase-Promoting Complex/Cyclosome (APC/C)-dependent ubiquitination > APC/C E3 ubiquitin protein ligase complex > platform subcomplex
